Pathway: Steroid biosynthesis - Diprion similis
KEGG pathway dsm00100
Organism: Diprion similis (Eukaryotes > Animals > Insects > Hymenoptera)
Derived from the reference map by orthology, which does not show that the pathway is active here.
Class: Metabolism > Lipid metabolism

Reactions
  Isofucosterol => beta-Sitosterol. Isofucosterol + NADPH + H+ <=> beta-Sitosterol + NADP+ (R07488, EC 1.3.1.-). Catalysed by Delta24-sterol reductase: 124410875.
  24-Methylenecholesterol => Campesterol. 24-Methylenecholesterol + NADPH + H+ <=> Campesterol + NADP+ (R07493, EC 1.3.1.-). Catalysed by Delta24-sterol reductase: 124410875.
  Zymosterol <=> 5alpha-Cholest-8-en-3beta-ol. Zymosterol + NADPH + H+ <=> 5alpha-Cholest-8-en-3beta-ol + NADP+ (R07498, EC 1.3.1.72). Catalysed by Delta24-sterol reductase: 124410875.
  24-Methylenecholesterol => 24-epi-Campesterol. 24-Methylenecholesterol + NADPH + H+ <=> 24-epi-Campesterol + NADP+ (R11096, EC 1.3.1.-). Catalysed by Delta24-sterol reductase: 124410875.
  Lanosterol <=> 24,25-Dihydrolanosterol. Lanosterol + NADPH + H+ <=> 24,25-Dihydrolanosterol + NADP+ (R03689, EC 1.3.1.72). Catalysed by Delta24-sterol reductase: 124410875.
  14-Demethyllanosterol <=> 4,4-Dimethyl-5alpha-cholesta-8-en-3beta-ol. 14-Demethyllanosterol + NADPH + H+ <=> 4,4-Dimethyl-5alpha-cholesta-8-en-3beta-ol + NADP+ (R07499, EC 1.3.1.72). Catalysed by Delta24-sterol reductase: 124410875.
  7-Dehydrodesmosterol <=> 7-Dehydrocholesterol. 7-Dehydrodesmosterol + NADPH + H+ <=> 7-Dehydrocholesterol + NADP+ (R07507, EC 1.3.1.72). Catalysed by Delta24-sterol reductase: 124410875.
  Lathosterol <=> 5alpha-Cholesta-7,24-dien-3beta-ol. Lathosterol + NADP+ <=> 5alpha-Cholesta-7,24-dien-3beta-ol + NADPH + H+ (R05703, EC 1.3.1.72). Catalysed by Delta24-sterol reductase: 124410875.
  Cholesterol <=> Desmosterol. Cholesterol + NADP+ <=> Desmosterol + H+ + NADPH (R01457, EC 1.3.1.72). Catalysed by Delta24-sterol reductase: 124410875.
  Cholesterol <=> Cholesterol ester. Acyl-CoA + Cholesterol <=> CoA + Cholesterol ester (R01461, EC 2.3.1.26). Catalysed by sterol O-acyltransferase: 124408128.
  Cholesterol ester => Cholesterol. Cholesterol ester + H2O <=> Cholesterol + Fatty acid (R01462, EC 3.1.1.13). Catalysed by lysosomal acid lipase/cholesteryl ester hydrolase: 124412393, 124412530, 124412539, 124412684, 124412694, 124412695, 124412732.
